Organism: Punica granatum
Source: MapMan bin assignment (PLAZA 5.0)

Component (1):
PGR044G2197

Component (3):
PGR004G2182, PGR044G0573, PGR083G1685

Catalytic component (4):
PGR102G2385, PGR142G1208, PGR119G2202, PGR119G1242

Scaffolding component (2):
PGR044G2305, PGR119G2353

Regulatory component TON2/FASS (1):
PGR004G2200

MapMan bin: Cell cycle organisation > cytokinesis > preprophase microtubule organization > TON1-TRM-PP2A (TTP) preprophase band formation complex
Identifier: 13.4.1.2
Parent bin: Cell cycle organisation > cytokinesis > preprophase microtubule organization
Child terms with annotated genes: Cell cycle organisation > cytokinesis > preprophase microtubule organization > TON1-TRM-PP2A (TTP) preprophase band formation complex > component TON1 (1); Cell cycle organisation > cytokinesis > preprophase microtubule organization > TON1-TRM-PP2A (TTP) preprophase band formation complex > component TRM (3); Cell cycle organisation > cytokinesis > preprophase microtubule organization > TON1-TRM-PP2A (TTP) preprophase band formation complex > catalytic component PP2A-phosphatase (4); Cell cycle organisation > cytokinesis > preprophase microtubule organization > TON1-TRM-PP2A (TTP) preprophase band formation complex > scaffolding component PP2A-phosphatase (2); Cell cycle organisation > cytokinesis > preprophase microtubule organization > TON1-TRM-PP2A (TTP) preprophase band formation complex > PP2A-phosphatase regulatory component TON2/FASS (1)
